One subsystem of AGORA2 Vibrio furnissii CIP 102972, a genome-scale metabolic model of Vibrio furnissii CIP 102972, version 2.01: 29 reactions and 21 genes.

- Acetyl-CoA + Butanoyl-CoA <-> 3-Oxohexanoyl-CoA + CoA in the cytosol. acetyl-CoA C-acyltransferase (butanoyl-CoA) (r) (EC 2.3.1.16), encoded by VFA_RS15685 or (VFA_RS20150 or fadI [WP_004726617.1] or FIU11_RS16690 [WP_004726704.1] or VFA_RS10315 or VFA_RS09865 or fadA [WP_004728701.1]) or (VFA_RS09865 or VFA_RS10315 or FIU11_RS22090 [WP_004727840.1] or VFA_RS20150). MetaNetX MNXR343.
- Acetyl-CoA + Hexanoyl-CoA (n-C6:0CoA) <-> 3-Oxooctanoyl-CoA + CoA in the cytosol. acetyl-CoA C-acyltransferase (hexanoyl-CoA) (r) (EC 2.3.1.16), encoded by VFA_RS15685 or (VFA_RS20150 or fadI [WP_004726617.1] or FIU11_RS16690 [WP_004726704.1] or VFA_RS10315 or VFA_RS09865 or fadA [WP_004728701.1]). MetaNetX MNXR344.
- Acetyl-CoA + Octanoyl-CoA (n-C8:0CoA) <-> 3-Oxodecanoyl-CoA + CoA in the cytosol. acetyl-CoA C-acyltransferase (octanoyl-CoA) (r) (EC 2.3.1.16), encoded by VFA_RS15685 or (VFA_RS20150 or VFA_RS09865 or fadA [WP_004728701.1] or FIU11_RS16690 [WP_004726704.1] or fadI [WP_004726617.1] or VFA_RS10315). MetaNetX MNXR345.
- Acetyl-CoA + Decanoyl-CoA (n-C10:0CoA) <-> 3-Oxododecanoyl-CoA + CoA in the cytosol. acetyl-CoA C-acyltransferase (decanoyl-CoA) (r) (EC 2.3.1.16), encoded by VFA_RS15685 or (VFA_RS20150 or fadI [WP_004726617.1] or VFA_RS10315 or FIU11_RS16690 [WP_004726704.1] or VFA_RS09865 or fadA [WP_004728701.1]). MetaNetX MNXR346.
- Acetyl-CoA + Dodecanoyl-CoA (n-C12:0CoA) <-> 3-Oxotetradecanoyl-CoA + CoA in the cytosol. acetyl-CoA C-acyltransferase (dodecanoyl-CoA) (r) (EC 2.3.1.16), encoded by VFA_RS15685 or (VFA_RS20150 or fadI [WP_004726617.1] or FIU11_RS16690 [WP_004726704.1] or VFA_RS10315 or fadA [WP_004728701.1] or VFA_RS09865). MetaNetX MNXR347.
- Acetyl-CoA + Tetradecanoyl-CoA (n-C14:0CoA) <-> 3-oxopalmitoyl-CoA(4-) + CoA in the cytosol. acetyl-CoA C-acyltransferase (tetradecanoyl-CoA) (r) (EC 2.3.1.16), encoded by VFA_RS15685 or (FIU11_RS16690 [WP_004726704.1] or fadI [WP_004726617.1] or VFA_RS10315 or fadA [WP_004728701.1] or VFA_RS09865 or VFA_RS20150). MetaNetX MNXR348.
- H2O + O-Acylcarnitine <-> R total + L-Carnitine + H+ in the cytosol. O-Acylcarnitine acylhydrolase, encoded by pgl [WP_004727014.1].
- cis,cis-11,14-eicosadienoyl-CoA + H2O -> CoA + Cis,Cis-11,14-Eicosadienoic Acid + H+ in the cytosol. Acylcoa Hydrolase, Cis, Cis-11, 14-Eicosadienoyl Coenzyme A, encoded by VFA_RS21655 or fghA [WP_004729248.1].
- (13Z,16Z)-Docosadi-13,16-enoyl-CoA + H2O <-> CoA + 13,16-Docosadienoic acid + 2 H+ in the cytosol. (13Z,16Z)-Docosadi-13,16-enoyl-CoA hydrolase, encoded by fghA [WP_004729248.1] or VFA_RS21655.
- H2O + Octanoyl-ACP (n-C8:0ACP) -> acyl carrier protein + H+ + octanoate (n-C8:0) in the cytosol. fatty-acyl-ACP hydrolase (EC 3.1.2.21), encoded by fghA [WP_004729248.1] or VFA_RS21655. MetaNetX MNXR82687.
- acyl carrier protein + Acetyl-CoA <-> Acetyl-ACP + CoA in the cytosol. Acetyl Coenzyme A Acp Transacylase (EC 2.3.1.38), encoded by (VFA_RS04070 and VFA_RS10900) or FIU11_RS21250 [WP_004727670.1]. MetaNetX MNXR35617.
- Decanoyl-ACP (n-C10:0ACP) + H2O <-> acyl carrier protein + caprate + H+ in the cytosol. fatty-acyl-ACP hydrolase, encoded by VFA_RS21655 or fghA [WP_004729248.1].
- H2O + Palmitoyl-CoA (n-C16:0CoA) -> CoA + H+ + Hexadecanoate (n-C16:0) in the cytosol. fatty-acid-CoA thioesterase (hexadecanoate) (EC 3.1.2.2, 3.1.2.22), encoded by FIU11_RS12195 [WP_004725244.1]. Rhea 16648; KEGG R01274; MetaNetX MNXR99131.
- H2O + Stearoyl-CoA (n-C18:0CoA) -> CoA + H+ + octadecanoate (n-C18:0) in the cytosol. fatty-acid-CoA thioesterase (octadecanoate) (EC 3.1.2.2), encoded by FIU11_RS12195 [WP_004725244.1]. Rhea 30142; KEGG R08174; MetaNetX MNXR99133.
- H2O + Octadecenoyl-CoA (n-C18:1CoA) -> CoA + H+ + octadecenoate (n-C18:1) in the cytosol. fatty-acid-CoA thioesterase (octadecenoate), encoded by FIU11_RS12195 [WP_004725244.1]. MetaNetX MNXR99134.
- (S)-3-Hydroxyacyl-CoA + NAD+ <-> 3-Oxoacyl-CoA + H+ + NADH in the cytosol. (3S)-3-Hydroxyacyl-CoA:NAD+ oxidoreductase, encoded by VFA_RS09860 or VFA_RS20145.
- NADP+ + (R)-3-Hydroxyacyl-CoA <-> 3-Oxoacyl-CoA + H+ + NADPH in the cytosol. (3R)-3-Hydroxyacyl-CoA:NADP+ oxidoreductase, encoded by VFA_RS10320.
- H2O + alpha-Linolenoyl-CoA -> CoA + H+ + alpha-linolenate in the cytosol. Palmitoyl Coenzyme A Hydrolase (EC 3.1.2.2), encoded by FIU11_RS12195 [WP_004725244.1].
- H2O + timnodonyl coenzyme A -> CoA + H+ + timnodonic acid C20:5, n-3 in the cytosol. Palmitoyl Coenzyme A Hydrolase (EC 3.1.2.2), encoded by FIU11_RS12195 [WP_004725244.1].
- clupanodonyl CoA + H2O -> clupanodonic acid + CoA + H+ in the cytosol. Palmitoyl Coenzyme A Hydrolase (EC 3.1.2.2), encoded by fghA [WP_004729248.1] or VFA_RS21655.
- cervonyl coenzyme A + H2O -> CoA + cervonic acid, C22:6 n-3 + H+ in the cytosol. Palmitoyl Coenzyme A Hydrolase (EC 3.1.2.2), encoded by FIU11_RS12195 [WP_004725244.1].
- 11Z,14Z,17Z-Eicosatrienoyl Coenzyme A + H2O -> 11,14,17-Eicosatrienoic acid + CoA + H+ in the cytosol. Palmitoyl Coenzyme A Hydrolase (EC 3.1.2.2), encoded by VFA_RS21655 or fghA [WP_004729248.1].
- H2O + linoleic coenzyme A -> CoA + H+ + linoleate in the cytosol. Palmitoyl Coenzyme A Hydrolase (EC 3.1.2.2), encoded by FIU11_RS12195 [WP_004725244.1].
- H2O + gamma-linolenoyl-CoA(4-) -> CoA + H+ + gamma-linolenate in the cytosol. Palmitoyl Coenzyme A Hydrolase (EC 3.1.2.2), encoded by FIU11_RS12195 [WP_004725244.1].
- dihomo-gamma-linolenyl coenzyme A + H2O -> CoA + dihomo-gamma-linolenic acid (n-6) + H+ in the cytosol. Palmitoyl Coenzyme A Hydrolase (EC 3.1.2.2), encoded by FIU11_RS12195 [WP_004725244.1].
- arachidonoyl-CoA(4-) + H2O -> arachidonate + CoA + H+ in the cytosol. Palmitoyl Coenzyme A Hydrolase (EC 3.1.2.2), encoded by FIU11_RS12195 [WP_004725244.1].
- adrenyl coenzyme A + H2O -> adrenic acid + CoA + H+ in the cytosol. Palmitoyl Coenzyme A Hydrolase (EC 3.1.2.2), encoded by VFA_RS21655 or fghA [WP_004729248.1].
- (9Z,11E,14Z)-(13S)-13-Hydroperoxyoctadeca-9,11,14-trienoic acid <-> (9Z,15Z)-(13S)-12,13-Epoxyoctadeca-9,11,15-trienoic acid + H2O in the cytosol. (9Z,11E,15Z)-(13S)-hydroperoxyoctadeca-9,11,15-trienoate 12,13-hydro-lyase [(9Z,15Z)-(13S)-12,13-epoxyoctadeca-9,11,15-trienoate... <Preview truncated at 128 characters>, encoded by FIU11_RS18310 [WP_004727083.1].
- O2 + Palmitoyl-CoA (n-C16:0CoA) + All-trans-Retinol -> Retinyl Palmitate + CoA + H2O in the cytosol. Palmitoyl-CoA:retinol O-acyltransferase, encoded by VFA_RS05145 or pta [WP_038150995.1].

Subsystem: Fatty acid oxidation